Pathway: Valine, leucine and isoleucine biosynthesis - Sporomusa intestinalis JCM 13218
KEGG pathway sspr00290
Organism: Sporomusa intestinalis JCM 13218
The steps and any description are KEGG's general ones. This genome's genes are matched to them by orthology.
Only part of this genome's gene assignments is listed here.
Class: Metabolism > Amino acid metabolism

[Reactions]
  L-Threonine => 2-Oxobutanoate. L-Threonine <=> 2-Oxobutanoate + Ammonia (R00996, EC 4.3.1.19). Catalysed by threonine dehydratase: ilvA_2 (JCM13218_30830).
